Pathway: Cysteine and methionine metabolism - Blastococcus montanus
KEGG pathway bmon00270
Organism: Blastococcus montanus (Prokaryotes > Bacteria > Actinomycetota > Blastococcus)
Genes are placed on KEGG's reference pathway by orthology. The organism may not use every step.
Only part of this genome's gene assignments is listed here.
Class: Metabolism > Amino acid metabolism

## Cysteine biosynthesis, homocysteine + serine => cysteine (module M00338, complete in this genome)
1. L-Serine + L-Homocysteine => L-Cystathionine. L-Serine + L-Homocysteine <=> L-Cystathionine + H2O (R01290, EC 4.2.1.22). Catalysed by cystathionine beta-synthase: ABDB74_16595.
2. L-Cystathionine <=> L-Cysteine. L-Cystathionine + H2O <=> L-Cysteine + Ammonia + 2-Oxobutanoate (R01001, EC 4.4.1.1). Catalysed by cystathionine gamma-lyase: ABDB74_15725.

## Methionine degradation (module M00035, partly present)
1. L-Methionine => S-Adenosyl-L-methionine. Orthophosphate + Diphosphate + S-Adenosyl-L-methionine <=> ATP + L-Methionine + H2O (R00177, EC 2.5.1.6). Catalysed by S-adenosylmethionine synthetase: metK (ABDB74_08650).
2. S-Adenosyl-L-methionine => S-Adenosyl-L-homocysteine. Reaction R04858.
3. S-Adenosyl-L-homocysteine => L-Homocysteine. S-Adenosyl-L-homocysteine + H2O <=> Adenosine + L-Homocysteine (R00192, EC 3.13.2.1). Catalysed by adenosylhomocysteinase: ahcY (ABDB74_17140).
4. L-Serine + L-Homocysteine => L-Cystathionine. Reaction R01290 (ABDB74_16595), as in step 1 of module M00338.

## Further reactions
5'-Methylthioadenosine => S-Methyl-5-thio-D-ribose 1-phosphate. 5'-Methylthioadenosine + Orthophosphate <=> Adenine + S-Methyl-5-thio-D-ribose 1-phosphate (R01402, EC 2.4.2.28). Catalysed by purine-nucleoside/S-methyl-5'-thioadenosine phosphorylase / adenosine deaminase: pgeF (ABDB74_07925).
L-Homoserine <=> O-Succinyl-L-homoserine. Succinyl-CoA + L-Homoserine <=> CoA + O-Succinyl-L-homoserine (R01777, EC 2.3.1.46). Catalysed by homoserine O-acetyltransferase/O-succinyltransferase: ABDB74_19675.
L-Homoserine => O-Phospho-L-homoserine. ATP + L-Homoserine <=> ADP + O-Phospho-L-homoserine (R01771, EC 2.7.1.39). Catalysed by homoserine kinase: thrB (ABDB74_16280).
L-Cystathionine => L-Homocysteine. L-Cystathionine + H2O <=> L-Homocysteine + Ammonia + Pyruvate (R01286, EC 4.4.1.13). Catalysed by cysteine-S-conjugate beta-lyase: ABDB74_05785.
L-Homocysteine => L-Methionine. 5-Methyltetrahydrofolate + L-Homocysteine <=> Tetrahydrofolate + L-Methionine (R00946, EC 2.1.1.13). Catalysed by 5-methyltetrahydrofolate--homocysteine methyltransferase: metH (ABDB74_09910).
L-Homocysteine => L-Methionine. S-Methyl-L-methionine + L-Homocysteine <=> 2 L-Methionine (R11063, EC 2.1.1.10). Catalysed by homocysteine S-methyltransferase: mmuM (ABDB74_08960).
L-Homoserine => O-Acetyl-L-homoserine. Acetyl-CoA + L-Homoserine <=> CoA + O-Acetyl-L-homoserine (R01776, EC 2.3.1.31). Catalysed by homoserine O-acetyltransferase/O-succinyltransferase: ABDB74_19675.
2-Oxobutanoate <=> (S)-2-Aminobutanoate. (S)-2-Aminobutanoate + 2-Oxoglutarate <=> 2-Oxobutanoate + L-Glutamate (R10991, EC 2.6.1.42). Catalysed by branched-chain amino acid aminotransferase: ABDB74_14940.
(S)-2-Aminobutanoate => gamma-L-Glutamyl-L-2-aminobutyrate. ATP + L-Glutamate + (S)-2-Aminobutanoate <=> ADP + Orthophosphate + gamma-L-Glutamyl-L-2-aminobutyrate (R10993, EC 6.3.2.2). Catalysed by glutamate---cysteine ligase: egtA (ABDB74_11305).
L-Cysteine <=> Pyruvate. L-Cysteine + H2O <=> Hydrogen sulfide + Pyruvate + Ammonia (R00782, EC 4.4.1.1, 4.4.1.13). Catalysed by cystathionine gamma-lyase: ABDB74_15725; cysteine-S-conjugate beta-lyase: ABDB74_05785.
L-Cystine => Thiocysteine. L-Cystine + H2O <=> Pyruvate + Ammonia + Thiocysteine (R02408, EC 4.4.1.1, 4.4.1.13). Catalysed by cystathionine gamma-lyase: ABDB74_15725; cysteine-S-conjugate beta-lyase: ABDB74_05785.
O-Phospho-L-serine <=> 3-Phosphonooxypyruvate. O-Phospho-L-serine + 2-Oxoglutarate <=> 3-Phosphonooxypyruvate + L-Glutamate (R04173, EC 2.6.1.52). Catalysed by phosphoserine aminotransferase: serC (ABDB74_02985).
3-Phosphonooxypyruvate <=> 3-Phospho-D-glycerate. 3-Phospho-D-glycerate + NAD+ <=> 3-Phosphonooxypyruvate + NADH + H+ (R01513, EC 1.1.1.95). Catalysed by D-3-phosphoglycerate dehydrogenase / 2-oxoglutarate reductase: serA (ABDB74_10710), serA (ABDB74_15835).
(2R)-3-Sulfolactate <=> 3-Sulfopyruvate. (2R)-3-Sulfolactate + NAD+ <=> 3-Sulfopyruvate + NADH + H+ (R07136, EC 1.1.1.37). Catalysed by malate dehydrogenase: mdh (ABDB74_17640).

## Modules complete in this genome
Cysteine biosynthesis, homocysteine + serine => cysteine (M00338)
